LOC106302307 targets
Brassica oleracea, PlantRegMap

Genes with the motif in their promoter (547):
ccmC, LOC106292301, LOC106292469, LOC106292524, LOC106292531, LOC106292599, LOC106292656, LOC106292661, LOC106292826, LOC106292849, LOC106292896, LOC106292953, LOC106292965, LOC106293041, LOC106293154, LOC106293404, LOC106293825, LOC106293898, LOC106293965, LOC106294189, LOC106294220, LOC106294334, LOC106294417, LOC106294447, LOC106294524,
LOC106294846, LOC106295375, LOC106295394, LOC106295396, LOC106295489, LOC106295538, LOC106295830, LOC106295924, LOC106295942, LOC106295990, LOC106296156, LOC106296269, LOC106296331, LOC106296408, LOC106296457, LOC106296684, LOC106296742, LOC106296763, LOC106296928, LOC106296937, LOC106296963, LOC106297351, LOC106297484, LOC106297901, LOC106297981,
LOC106298046, LOC106298138, LOC106298476, LOC106298569, LOC106298651, LOC106298749, LOC106298855, LOC106299089, LOC106299090, LOC106299277, LOC106299382, LOC106299614, LOC106299662, LOC106299684, LOC106299800, LOC106299866, LOC106299949, LOC106299969, LOC106300070, LOC106300091, LOC106300209, LOC106300341, LOC106300406, LOC106300492, LOC106300534,
LOC106300622, LOC106300639, LOC106300783, LOC106300806, LOC106301083, LOC106301112, LOC106301168, LOC106301169, LOC106301223, LOC106301284, LOC106301453, LOC106301458, LOC106301726, LOC106301729, LOC106302018, LOC106302107, LOC106302160, LOC106302192, LOC106302352, LOC106302375, LOC106302650, LOC106303011, LOC106303111, LOC106303167, LOC106303318,
LOC106303392, LOC106303441, LOC106303553, LOC106303729, LOC106303791, LOC106303878, LOC106303891, LOC106303941, LOC106303969, LOC106304035, LOC106304300, LOC106304373, LOC106304471, LOC106304498, LOC106304598, LOC106304611, LOC106304766, LOC106304818, LOC106305116, LOC106305256, LOC106305264, LOC106305375, LOC106305416, LOC106305510, LOC106305640,
LOC106305718, LOC106305788, LOC106305868, LOC106305881, LOC106306059, LOC106306155, LOC106306238, LOC106306403, LOC106306406, LOC106306591, LOC106306623, LOC106306723, LOC106306729, LOC106306745, LOC106306790, LOC106306835, LOC106306953, LOC106307020, LOC106307164, LOC106307353, LOC106307512, LOC106307555, LOC106307556, LOC106307570, LOC106307576,
LOC106307597, LOC106307630, LOC106307657, LOC106307729, LOC106307776, LOC106307928, LOC106308098, LOC106308131, LOC106308139, LOC106308200, LOC106308315, LOC106308321, LOC106308493, LOC106308539, LOC106308545, LOC106308672, LOC106308702, LOC106309287, LOC106309332, LOC106309369, LOC106309375, LOC106309515, LOC106309612, LOC106309696, LOC106309710,
LOC106309796, LOC106309833, LOC106309860, LOC106309910, LOC106309979, LOC106310109, LOC106310333, LOC106310362, LOC106310620, LOC106310710, LOC106310712, LOC106310714, LOC106310747, LOC106310751, LOC106310828, LOC106310856, LOC106310875, LOC106311059, LOC106311124, LOC106311144, LOC106311277, LOC106311285, LOC106311414, LOC106311519, LOC106311654,
LOC106311746, LOC106311816, LOC106311920, LOC106312146, LOC106312180, LOC106312248, LOC106312660, LOC106312734, LOC106312772, LOC106312801, LOC106312932, LOC106312992, LOC106313096, LOC106313132, LOC106313201, LOC106313268, LOC106313509, LOC106313518, LOC106313519, LOC106313567, LOC106313783, LOC106313836, LOC106313888, LOC106313933, LOC106313934,
LOC106313946, LOC106313949, LOC106313994, LOC106313996, LOC106314247, LOC106314334, LOC106314339, LOC106314674, LOC106315185, LOC106315342, LOC106315382, LOC106315531, LOC106315643, LOC106315787, LOC106315824, LOC106315894, LOC106315896, LOC106316008, LOC106316078, LOC106316240, LOC106316248, LOC106316259, LOC106316331, LOC106316464, LOC106316615,
LOC106316749, LOC106316883, LOC106317019, LOC106317085, LOC106317148, LOC106317302, LOC106317317, LOC106317353, LOC106317366, LOC106317383, LOC106317396, LOC106317457, LOC106317461, LOC106317478, LOC106317482, LOC106317667, LOC106317696, LOC106317856, LOC106318014, LOC106318078, LOC106318198, LOC106318231, LOC106318428, LOC106318469, LOC106318475,
LOC106318481, LOC106318492, LOC106318502, LOC106318512, LOC106318539, LOC106318599, LOC106318666, LOC106318881, LOC106318922, LOC106318936, LOC106318976, LOC106319211, LOC106319232, LOC106319351, LOC106319354, LOC106319389, LOC106319499, LOC106319579, LOC106319611, LOC106319934, LOC106319935, LOC106319936, LOC106319937, LOC106320244, LOC106320733,
LOC106320802, LOC106321004, LOC106321006, LOC106321391, LOC106321531, LOC106321764, LOC106321926, LOC106322440, LOC106322500, LOC106322782, LOC106322824, LOC106322887, LOC106322914, LOC106323355, LOC106323358, LOC106323633, LOC106323938, LOC106323970, LOC106323981, LOC106324203, LOC106324310, LOC106324417, LOC106324428, LOC106324507, LOC106324534,
LOC106324547, LOC106324604, LOC106324610, LOC106324787, LOC106324851, LOC106324894, LOC106324913, LOC106325156, LOC106325233, LOC106325315, LOC106325352, LOC106325803, LOC106325923, LOC106326052, LOC106326079, LOC106326099, LOC106326280, LOC106326415, LOC106326596, LOC106326686, LOC106326871, LOC106326961, LOC106326997, LOC106327094, LOC106327149,
LOC106327288, LOC106327290, LOC106327481, LOC106327709, LOC106327788, LOC106327810, LOC106327859, LOC106327914, LOC106328320, LOC106328321, LOC106328327, LOC106328564, LOC106328681, LOC106328699, LOC106328826, LOC106328845, LOC106328864, LOC106329204, LOC106329220, LOC106329223, LOC106329292, LOC106329354, LOC106329501, LOC106329502, LOC106329815,
LOC106330198, LOC106330504, LOC106330510, LOC106330524, LOC106330547, LOC106330586, LOC106330949, LOC106331022, LOC106331044, LOC106331511, LOC106331528, LOC106331551, LOC106331644, LOC106331650, LOC106331743, LOC106331782, LOC106331887, LOC106332023, LOC106332069, LOC106332097, LOC106332115, LOC106332153, LOC106332159, LOC106332193, LOC106332245,
LOC106332398, LOC106332473, LOC106332779, LOC106332861, LOC106332879, LOC106332924, LOC106332932, LOC106333088, LOC106333127, LOC106333152, LOC106333180, LOC106333293, LOC106333401, LOC106333420, LOC106333738, LOC106333768, LOC106333821, LOC106333910, LOC106333969, LOC106334195, LOC106334239, LOC106334638, LOC106334650, LOC106334691, LOC106334720,
LOC106334721, LOC106334837, LOC106334876, LOC106334891, LOC106334939, LOC106334979, LOC106335044, LOC106335045, LOC106335200, LOC106335320, LOC106335436, LOC106335671, LOC106335822, LOC106335985, LOC106336118, LOC106336174, LOC106336415, LOC106336464, LOC106336562, LOC106336593, LOC106336792, LOC106336848, LOC106337048, LOC106337072, LOC106337161,
LOC106337232, LOC106337312, LOC106337351, LOC106337434, LOC106337658, LOC106337843, LOC106337987, LOC106338235, LOC106338288, LOC106338339, LOC106338462, LOC106338527, LOC106338636, LOC106338704, LOC106338832, LOC106338872, LOC106338874, LOC106338907, LOC106339003, LOC106339023, LOC106339193, LOC106339218, LOC106339284, LOC106339285, LOC106339375,
LOC106339548, LOC106339573, LOC106339581, LOC106339606, LOC106339630, LOC106339838, LOC106339847, LOC106339915, LOC106340066, LOC106340142, LOC106340170, LOC106340173, LOC106340284, LOC106340343, LOC106340478, LOC106340573, LOC106340650, LOC106340665, LOC106340760, LOC106340873, LOC106340919, LOC106341006, LOC106341084, LOC106341303, LOC106341449,
LOC106341750, LOC106341805, LOC106341885, LOC106341906, LOC106341977, LOC106341995, LOC106341996, LOC106342004, LOC106342010, LOC106342039, LOC106342153, LOC106342166, LOC106342199, LOC106342377, LOC106342398, LOC106342432, LOC106342504, LOC106342545, LOC106342791, LOC106342811, LOC106343086, LOC106343300, LOC106343366, LOC106343389, LOC106343398,
LOC106343681, LOC106343766, LOC106343860, LOC106343920, LOC106344016, LOC106344129, LOC106344270, LOC106344346, LOC106344529, LOC106344637, LOC106344835, LOC106344873, LOC106344875, LOC106344891, LOC106345006, TRNAD-GUC, TRNAK-UUU, TRNAM-CAU, TRNAN-GUU, TRNAP-AGG, TRNAP-UGG, TRNAR-CCU
